(R,R)-butane-2,3-diol biosynthesis in Salegentibacter flavus

Class: Polyol metabolism. Proteins placed by automatic annotation (unreviewed entries).

Other members. Genes: SAMN05660413_02630 (A0A1I5BZX1)
